Organism: Oryza sativa Kitaake
Source: MapMan bin assignment (PLAZA 5.0)

NC2 regulator heterodimer (3):
OsKitaake05g197200 OsKitaake08g138100 OsKitaake11g158900

Factor (1):
OsKitaake02g048900

MapMan bin: RNA biosynthesis > RNA polymerase II-dependent transcription > transcription initiation > TATA box-binding protein (TBP) regulation
Identifier: 15.3.3.6
Parent bin: RNA biosynthesis > RNA polymerase II-dependent transcription > transcription initiation
Child terms with annotated genes: RNA biosynthesis > RNA polymerase II-dependent transcription > transcription initiation > TATA box-binding protein (TBP) regulation > NC2 regulator heterodimer (3); RNA biosynthesis > RNA polymerase II-dependent transcription > transcription initiation > TATA box-binding protein (TBP) regulation > TBP-associated factor (MOT1) (1)
